Alpha-ribazole biosynthesis in Saccharopolyspora shandongensis

Class: Nucleoside biosynthesis. Proteins placed by automatic annotation (unreviewed entries).

Sub-pathway: alpha-ribazole from 5,6-dimethylbenzimidazole
Step 1 of 2: nicotinate-nucleotide--dimethylbenzimidazole phosphoribosyltransferase (EC 2.4.2.21). Genes: cobT (SAMN05216215_107620, A0A1H3T893)
  5,6-dimethylbenzimidazole + nicotinate beta-D-ribonucleotide = alpha-ribazole 5'-phosphate + nicotinate + H(+) [RHEA:11196]
